Glycine and Serine Metabolism in Agromyces subbeticus DSM 16689
Subsystem of EMBL GEMs Agromyces subbeticus DSM 16689, a genome-scale metabolic model of Agromyces subbeticus DSM 16689. It holds 10 reactions and 11 genes.
The model file names no subsystems; reactions are grouped by the subsystem or pathway that their identifiers have in BiGG, VMH, KEGG or MetaCyc, so a group may be only a fragment of its pathway.

1. D-serine dehydrogenase
   NADP+ + D-Serine ⇌ 2-Aminomalonate semialdehyde + H+ + NADPH  (cytosol)
   Genes: WP_022894683.1 or WP_040424595.1

2. L-serine dehydrogenase, EC 1.1.1.276
   NADP+ + L-Serine ⇌ 2-Aminomalonate semialdehyde + H+ + NADPH  (cytosol)
   Genes: WP_022894683.1 or WP_040424595.1

3. Phosphoglycerate dehydrogenase, EC 1.1.1.95
   3-Phospho-D-glycerate + NAD+ → 3-Phosphohydroxypyruvate + H+ + NADH  (cytosol)
   Genes: WP_022891029.1 or WP_026481887.1

4. Phosphoserine transaminase, EC 2.6.1.52
   3-Phosphohydroxypyruvate + L-Glutamate → 2-Oxoglutarate + O-Phospho-L-serine  (cytosol)
   Genes: WP_022894313.1

5. Phosphoserine phosphatase (L-serine), EC 3.1.3.3
   H2O + O-Phospho-L-serine → Phosphate + L-Serine  (cytosol)
   Genes: WP_084511992.1

6. Glycine hydroxymethyltransferase, reversible, EC 2.1.2.1
   L-Serine + 5,6,7,8-Tetrahydrofolate ⇌ Glycine + H2O + 5,10-Methylenetetrahydrofolate  (cytosol)
   Genes: WP_026482394.1

7. Glycine C-acetyltransferase, EC 2.3.1.37
   Acetyl-CoA + Glycine ⇌ L-2-Amino-3-oxobutanoate + CoA  (cytosol)
   Genes: WP_022892239.1

8. L-serine deaminase, EC 4.3.1.19
   L-Serine → Ammonium + Pyruvate  (cytosol)
   Genes: WP_022894214.1 or WP_022894732.1

9. D-serine deaminase, EC 4.3.1.18
   D-Serine → Ammonium + Pyruvate  (cytosol)
   Genes: WP_022894732.1

10. L-threonine dehydrogenase, EC 1.1.1.103
   NAD+ + L-Threonine → L-2-Amino-3-oxobutanoate + H+ + NADH  (cytosol)
   Genes: WP_022892240.1